Organism: Niastella vici. Proteins placed by automatic annotation (unreviewed entries).

Sub-pathway: 3-deoxy-D-manno-octulosonate from D-ribulose 5-phosphate
Step 2 of 3: 3-deoxy-8-phosphooctulonate synthase (EC 2.5.1.55). Genes: A3860_24985 (A0A1V9FYH7)
  D-arabinose 5-phosphate + phosphoenolpyruvate + H2O = 3-deoxy-alpha-D-manno-2-octulosonate-8-phosphate + phosphate [RHEA:14053]

Pathway: 3-deoxy-D-manno-octulosonate biosynthesis (carbohydrate biosynthesis) in Niastella vici.
